Galactose metabolism in Siphonobacter curvatus

Class: Carbohydrate metabolism. Proteins placed by automatic annotation (unreviewed entries).

Member: galactokinase (EC 2.7.1.6). Genes: galK (C5O19_17350, A0A2S7IJL2)
  alpha-D-galactose + ATP = alpha-D-galactose 1-phosphate + ADP + H(+) [RHEA:13553]
Member: UDP-glucose--hexose-1-phosphate uridylyltransferase (EC 2.7.7.12). Genes: C5O19_17355 (A0A2S7III2)
  alpha-D-galactose 1-phosphate + UDP-alpha-D-glucose = alpha-D-glucose 1-phosphate + UDP-alpha-D-galactose [RHEA:13989]
Member: UDP-glucose 4-epimerase (EC 5.1.3.2). Genes: galE (C5O19_14230, A0A2S7ISM3)
  UDP-alpha-D-glucose = UDP-alpha-D-galactose [RHEA:22168]
